Pathway: Aminobenzoate degradation - Acinetobacter shaoyimingii
KEGG pathway asha00627
Organism: Acinetobacter shaoyimingii (Prokaryotes > Bacteria > other Gammaproteobacteria > Acinetobacter)
Projected from a reference pathway through KEGG orthologs, so not all of it need apply to this organism.
Class: Metabolism > Xenobiotics biodegradation and metabolism

Reactions
* Benzoyl phosphate => Benzoate. Benzoyl phosphate + H2O <=> Benzoate + Orthophosphate (R01421, EC 3.6.1.7). Catalysed by acylphosphatase: G8E00_09225.
* Crotonoyl-CoA => (S)-3-Hydroxybutanoyl-CoA. (S)-3-Hydroxybutanoyl-CoA <=> Crotonoyl-CoA + H2O (R03026, EC 4.2.1.17). Catalysed by enoyl-CoA hydratase: G8E00_07805, G8E00_07690.
* Thiobenzamide => Thiobenzamide S-oxide. Thiobenzamide + Oxygen + NADPH + H+ <=> Thiobenzamide S-oxide + NADP+ + H2O (R07836, EC 1.14.13.-). Catalysed by monooxygenase: G8E00_02240.
* Thiobenzamide S-oxide => Thiobenzamide S,S-dioxide. Thiobenzamide S-oxide + NADPH + H+ + Oxygen <=> Thiobenzamide S,S-dioxide + NADP+ + H2O (R07837, EC 1.14.13.-). Catalysed by monooxygenase: G8E00_02240.
* Benzamide => Benzoate. Benzamide + H2O <=> Benzoate + Ammonia (R05590, EC 3.5.1.4). Catalysed by amidase: G8E00_04640.
